5-methoxycarbonylmethyl-2-thiouridine-tRNA biosynthesis in Ascaris lumbricoides

Class: tRNA modification. Proteins placed by automatic annotation (unreviewed entries).

Other members. Genes: A0A0M3HLI9, A0A0M3HYX3, A0A0M3I6I5, A0A0M3I8V6, A0A0M3IDM4, A0A0M3IHR1, A0A0M3ISF5, A0A0M3IX84
